Pyridoxal 5'-phosphate biosynthesis in Testicularia cyperi

Class: Cofactor biosynthesis. Proteins placed by automatic annotation (unreviewed entries).

Member: pyridoxal 5'-phosphate synthase (glutamine hydrolyzing) (EC 4.3.3.6). Genes: BCV70DRAFT_53178 (A0A317XX79)
  aldehydo-D-ribose 5-phosphate + D-glyceraldehyde 3-phosphate + L-glutamine = pyridoxal 5'-phosphate + L-glutamate + phosphate + 3 H2O + H(+) [RHEA:31507]
